One subsystem of AGORA2 Brachyspira aalborgi PC2022III, a genome-scale metabolic model of Brachyspira aalborgi PC2022III, version 2.01: 13 reactions.

1. Chorismate pyruvate lyase, EC 4.1.3.40
   chorismate -> 4-hydroxybenzoate + Pyruvate  (cytosol)

2. Hydroxybenzoate octaprenyltransferase, EC 2.5.1.39
   4-hydroxybenzoate + all-trans-Octaprenyl diphosphate -> 3-Octaprenyl-4-hydroxybenzoate + Diphosphate  (cytosol)

3. Octaprenyl-hydroxybenzoate decarboxylase, EC 4.1.1.-
   3-Octaprenyl-4-hydroxybenzoate + H+ -> 2-Octaprenylphenol + CO2  (cytosol)

4. 2-Octaprenylphenol hydroxylase (anaerobic)
   2-Octaprenylphenol + 2 ATP + 3 H2O + NAD+ -> 2-Octaprenyl-6-hydroxyphenol + 2 ADP + 3 H+ + NADH + 2 phosphate  (cytosol)

5. 2-octaprenyl-6-hydroxyphenol methylase, EC 2.1.1.222, 2.1.1.64
   2-Octaprenyl-6-hydroxyphenol + S-Adenosyl-L-methionine -> 2-Octaprenyl-6-methoxyphenol + S-Adenosyl-L-homocysteine + H+  (cytosol)

6. 2-octaprenyl-6-methoxyphenol hydroxylase (anaerobic), EC 1.14.13.-
   2-Octaprenyl-6-methoxyphenol + 2 ATP + 3 H2O + NAD+ -> 2-Octaprenyl-6-methoxy-1,4-benzoquinol + 2 ADP + 3 H+ + NADH + 2 phosphate  (cytosol)

7. 2-Octaprenyl-6-methoxy-benzoquinol methylase, EC 2.1.1.201
   2-Octaprenyl-6-methoxy-1,4-benzoquinol + S-Adenosyl-L-methionine -> 2-Octaprenyl-3-methyl-6-methoxy- 1,4-benzoquinol + S-Adenosyl-L-homocysteine + H+  (cytosol)

8. 2-Octaprenyl-3-methyl-6-methoxy-1,4-benzoquinol hydroxylase (anaerobic), EC 1.14.13.-
   2-Octaprenyl-3-methyl-6-methoxy- 1,4-benzoquinol + 2 ATP + 3 H2O + NAD+ -> 2-Octaprenyl-3-methyl-5-hydroxy-6-methoxy-1,4-benzoquinol + 2 ADP + 3 H+ + NADH + 2 phosphate  (cytosol)

9. 3-Dimethylubiquinonol 3-methyltransferase, EC 2.1.1.64
   2-Octaprenyl-3-methyl-5-hydroxy-6-methoxy-1,4-benzoquinol + S-Adenosyl-L-methionine -> S-Adenosyl-L-homocysteine + H+ + Ubiquinol-8  (cytosol)

10. S-adenosylmethione:2-demthylmenaquinone methyltransferase (menaquinone 7), reversed, EC 2.1.1.163
   S-Adenosyl-L-homocysteine + H+ + Menaquinone 7 -> 2-Demethylmenaquinone 7 + S-Adenosyl-L-methionine  (cytosol)

11. 1,4-dihydroxy-2-naphthoate polyprenyltransferase, EC 2.5.1.74
   2-Demethylmenaquinone 7 + CO2 + NADH + Diphosphate -> 1,4-Dihydroxy-2-naphthoate + all-trans-Heptaprenyl diphosphate + NAD+  (cytosol)

12. 1,4-dihydroxy-2-naphthoate octaprenyltransferase, EC 2.5.1.74
   1,4-Dihydroxy-2-naphthoate + H+ + all-trans-Octaprenyl diphosphate -> 2-Demethylmenaquinol 8 + CO2 + Diphosphate  (cytosol)

13. S-adenosylmethione:2-demthylmenaquinone methyltransferase (menaquinone 8)
   2-Demethylmenaquinone 8 + S-Adenosyl-L-methionine -> S-Adenosyl-L-homocysteine + H+ + Menaquinone 8  (cytosol)

Subsystem: Ubiquinone and other terpenoid-quinone biosynthesis